Organism: Heterocephalus glaber
Source: Rat Genome Database Pathway Ontology annotations
Evidence codes: ISO sequence orthology

Genes annotated directly: ISO from PID (31):
Map2k2, Jak2, Syk, Inpp5d, Fos, Raf1, Osm, Ywhaz, Prkacb, Stat1, Csf2, Map2k1, Grb2, Mapk3, Csf2ra, Sos1, Pim1, Pik3ca, Ikbkb, Hras, Pik3r1, Mapk1, Prkaca, Irf8, Shc1,
Stat3, Lyn, Gab2, Nras, Ptpn11, Cish

Pathway: granulocyte-macrophage colony-stimulating factor signaling pathway
GM-CSF signaling, like the other hemopoietic cytokines, is involved in the production and activation of hemopoietic cells. The GM-CSF pathway acts on monocytes, macrophages and granulocytes and is also involved in the regulation of T and dendritic cell functions.
Identifier: PW:0000970
Synonyms: GM-CSF signaling pathway
Parent terms: is a interleukin-3/interleukin-5/GM-CSF mediated signaling pathway
